Organism: Nesterenkonia sandarakina. Proteins placed by automatic annotation (unreviewed entries).

Sub-pathway: 1,4-dihydroxy-2-naphthoate from chorismate
Step 2 of 7: 2-succinyl-5-enolpyruvyl-6-hydroxy-3-cyclohexene-1-carboxylic-acid synthase (EC 2.2.1.9). Genes: menD (AVL63_09690, A0A0W8IKR8)
  isochorismate + 2-oxoglutarate + H(+) = 5-enolpyruvoyl-6-hydroxy-2-succinyl-cyclohex-3-ene-1-carboxylate + CO2 [RHEA:25593]
Step 4 of 7: o-succinylbenzoate synthase (EC 4.2.1.113). Genes: menC (AVL63_09695, A0A0W8IKE9)
  (1R,6R)-6-hydroxy-2-succinyl-cyclohexa-2,4-diene-1-carboxylate = 2-succinylbenzoate + H2O [RHEA:10196]
Step 6 of 7: 1,4-dihydroxy-2-naphthoyl-CoA synthase (EC 4.1.3.36). Genes: menB (AVL63_09755, A0A0W8ILP8)
  2-succinylbenzoyl-CoA + H(+) = 1,4-dihydroxy-2-naphthoyl-CoA + H2O [RHEA:26562]

Not placed at a step:
Other members. Genes: AVL63_13065 (A0A0W8ICB0)

Pathway: 1,4-dihydroxy-2-naphthoate biosynthesis (quinol/quinone metabolism) in Nesterenkonia sandarakina.
